# Phytohormone action > signalling peptides > CRP (cysteine-rich-peptide) category > EPF/EPFL-peptide activity > EPF/EPFL-precursor polypeptide

Organism: Musa acuminata
Source: MapMan bin assignment (PLAZA 5.0)

Genes assigned to this bin (25):
Ma00_g03830, Ma08_g00950, Ma05_g05160, Ma05_g08460, Ma11_g25110, Ma03_g06480, Ma03_g32190, Ma07_g27180, Ma06_g34210, Ma05_g27630, Ma05_g04160, Ma07_g13440, Ma10_g00740, Ma05_g30300, Ma01_g22330, Ma03_g04350, Ma04_g14820, Ma05_g19670, Ma07_g00750, Ma00_g03350, Ma04_g38710, Ma09_g14310, Ma02_g20680, Ma05_g01910, Ma08_g27520

Identifier: 11.10.2.3.1
Parent bin: Phytohormone action > signalling peptides > CRP (cysteine-rich-peptide) category > EPF/EPFL-peptide activity
